Reactions with no subsystem in Saccharomyces cerevisiae S288C (part 23 of 23)
Subsystem of ecYeastGEM (ecModels, model), a genome-scale metabolic model of Saccharomyces cerevisiae S288C. It holds 4361 reactions and 1138 genes.

4223. 3AMP transport via diffusion (extracellular to periplasm) (r_4377)
   3'-AMP [extracellular] => 3'-AMP [cytoplasm]
   Note: NOTES: added after the Biolog update (PR #149); seed:rxn07973;3'-AMP_P Source

4224. 3AMP transport via diffusion (extracellular to periplasm) (reversible) (r_4377_REV)
   3'-AMP [cytoplasm] => 3'-AMP [extracellular]
   Note: NOTES: added after the Biolog update (PR #149); seed:rxn07973;3'-AMP_P Source

4225. alpha-glucosidase (r_4378), EC 3.2.1.20
   H2O + 6-O-alpha-D-glucopyranosyl-D-fructofuranose => D-fructose + D-glucose  (cytoplasm)
   Note: NOTES: added after the Biolog update (PR #149); sabiork:11700;6-O-alpha-D-glucopyranosyl-D-fructofuranose_C Source

4226. Palatinose transport in via proton symport (r_4379)
   H+ [extracellular] + 6-O-alpha-D-glucopyranosyl-D-fructofuranose [extracellular] => H+ [cytoplasm] + 6-O-alpha-D-glucopyranosyl-D-fructofuranose [cytoplasm]
   Note: NOTES: added after the Biolog update (PR #149); seed:rxn05629;6-O-alpha-D-glucopyranosyl-D-fructofuranose_C Source

4227. Palatinose transport in via proton symport (reversible) (r_4379_REV)
   H+ [cytoplasm] + 6-O-alpha-D-glucopyranosyl-D-fructofuranose [cytoplasm] => H+ [extracellular] + 6-O-alpha-D-glucopyranosyl-D-fructofuranose [extracellular]
   Note: NOTES: added after the Biolog update (PR #149); seed:rxn05629;6-O-alpha-D-glucopyranosyl-D-fructofuranose_C Source

4228. D-Gluconate:NADP+ 5-oxidoreductase (r_4384), EC 1.1.1.-, 1.1.1.69
   H+ + NADPH + 5-dehydro-D-gluconate => NADP(+) + D-gluconate  (cytoplasm)
   Note: NOTES: added after the Biolog update (PR #149); rhea:23936;5-dehydro-D-gluconate_C Source

4229. 5-Dehydro-D-gluconate transport via proton symport (r_4385)
   H+ [extracellular] + 5-dehydro-D-gluconate [extracellular] => H+ [cytoplasm] + 5-dehydro-D-gluconate [cytoplasm]
   Note: NOTES: added after the Biolog update (PR #149); rhea:28819;5-dehydro-D-gluconate_C Source

4230. 5-Dehydro-D-gluconate transport via proton symport (reversible) (r_4385_REV)
   H+ [cytoplasm] + 5-dehydro-D-gluconate [cytoplasm] => H+ [extracellular] + 5-dehydro-D-gluconate [extracellular]
   Note: NOTES: added after the Biolog update (PR #149); rhea:28819;5-dehydro-D-gluconate_C Source

4231. dipeptidase (r_4386), EC 3.4.13.18
   H2O + Ala-Asp => L-aspartate + L-alanine  (vacuole)
   Note: NOTES: added after the Biolog update (PR #149); rhea:37267;Ala-Asp_N Source

4232. ala-L-asp-L transport via proton symport (r_4387)
   H+ [extracellular] + Ala-Asp [extracellular] => H+ [cytoplasm] + Ala-Asp [cytoplasm]
   Genes: DAL5 [YJR152W] or PTR2 [YKR093W]
   Note: NOTES: added after the Biolog update (PR #149); seed:rxn12628;Ala-Asp_N Source

4233. ala-L-asp-L transport via proton symport (r_4431)
   H+ [cytoplasm] + Ala-Asp [cytoplasm] => H+ [vacuole] + Ala-Asp [vacuole]
   Note: NOTES: added after the Biolog update (PR #149); seed:rxn12628;Ala-Asp_N Source

4234. ala-L-asp-L transport via proton symport (reversible) (r_4431_REV)
   H+ [vacuole] + Ala-Asp [vacuole] => H+ [cytoplasm] + Ala-Asp [cytoplasm]
   Note: NOTES: added after the Biolog update (PR #149); seed:rxn12628;Ala-Asp_N Source

4235. ala-L-asp-L transport via proton symport (reversible) (r_4387_REV)
   H+ [cytoplasm] + Ala-Asp [cytoplasm] => H+ [extracellular] + Ala-Asp [extracellular]
   Genes: DAL5 [YJR152W] or PTR2 [YKR093W]
   Note: NOTES: added after the Biolog update (PR #149); seed:rxn12628;Ala-Asp_N Source

4236. cyclic phosphodiesterase (r_4388), EC 3.1.4.37
   H2O + 2',3'-cyclic CMP => H+ + cytidine 2'-phosphate  (cytoplasm)
   Note: NOTES: added after the Biolog update (PR #149); rhea:41956;cytidine 2'-phosphate_P Source

4237. 2',3'-Cyclic CMP transport in via proton symport (r_4389)
   H+ [extracellular] + 2',3'-cyclic CMP [extracellular] => H+ [cytoplasm] + 2',3'-cyclic CMP [cytoplasm]
   Note: NOTES: added after the Biolog update (PR #149); seed:rxn11401;2',3'-cyclic CMP_P Source

4238. 2',3'-Cyclic CMP transport in via proton symport (reversible) (r_4389_REV)
   H+ [cytoplasm] + 2',3'-cyclic CMP [cytoplasm] => H+ [extracellular] + 2',3'-cyclic CMP [extracellular]
   Note: NOTES: added after the Biolog update (PR #149); seed:rxn11401;2',3'-cyclic CMP_P Source

4239. ATP:D-tagatose 6-phosphotransferase (r_4393), EC 2.7.1.101
   ATP + D-tagatose => ADP + H+ + D-tagatofuranose 6-phosphate  (cytoplasm)
   Note: NOTES: added after the Biolog update (PR #149); seed:rxn02094;D-tagatose_C Source

4240. D-tagatose uptake via diffusion (r_4395)
   D-tagatose [extracellular] => D-tagatose [cytoplasm]
   Genes: HXT15 [YDL245C] or HXT7 [YDR342C] or HXT6 [YDR343C] or HXT3 [YDR345C] or HXT13 [YEL069C] or HXT10 [YFL011W] or HXT4 [YHR092C] or HXT1 [YHR094C] or HXT5 [YHR096C] or HXT8 [YJL214W] or HXT9 [YJL219W] or HXT16 [YJR158W] or HXT2 [YMR011W] or HXT17 [YNR072W] or HXT11 [YOL156W]
   Note: NOTES: added after the Biolog update (PR #149); D-tagatose_C Source

4241. D-tagatose uptake via diffusion (reversible) (r_4395_REV)
   D-tagatose [cytoplasm] => D-tagatose [extracellular]
   Genes: HXT15 [YDL245C] or HXT7 [YDR342C] or HXT6 [YDR343C] or HXT3 [YDR345C] or HXT13 [YEL069C] or HXT10 [YFL011W] or HXT4 [YHR092C] or HXT1 [YHR094C] or HXT5 [YHR096C] or HXT8 [YJL214W] or HXT9 [YJL219W] or HXT16 [YJR158W] or HXT2 [YMR011W] or HXT17 [YNR072W] or HXT11 [YOL156W]
   Note: NOTES: added after the Biolog update (PR #149); D-tagatose_C Source

4242. Acetoacetate:CoA ligase (AMP-forming) (r_4396), EC 6.2.1.16
   ATP + CoA + acetoacetate => acetoacetyl-CoA + AMP + diphosphate  (cytoplasm)
   Note: NOTES: added after the Biolog update (PR #149); rhea:16117;acetoacetate_C Source

4243. Ala-Gln transport via proton symport (r_4398)
   H+ [extracellular] + Ala-Gln [extracellular] => H+ [cytoplasm] + Ala-Gln [cytoplasm]
   Genes: DAL5 [YJR152W] or PTR2 [YKR093W]
   Note: NOTES: added after the Biolog update (PR #149); seed:rxn12568;Ala-Gln_N Source

4244. Ala-Gln transport via proton symport (r_4426)
   H+ [cytoplasm] + Ala-Gln [cytoplasm] => H+ [vacuole] + Ala-Gln [vacuole]
   Note: NOTES: added after the Biolog update (PR #149); seed:rxn12568;Ala-Gln_N Source

4245. cytosol nonspecific dipeptidase (r_4414), EC 3.4.13.18
   H2O + Ala-Gln => L-glutamine + L-alanine  (vacuole)
   Note: NOTES: added after the Biolog update (PR #149); rhea:37275;Ala-Gln_N Source

4246. Ala-Gln transport via proton symport (reversible) (r_4426_REV)
   H+ [vacuole] + Ala-Gln [vacuole] => H+ [cytoplasm] + Ala-Gln [cytoplasm]
   Note: NOTES: added after the Biolog update (PR #149); seed:rxn12568;Ala-Gln_N Source

4247. Ala-Gln transport via proton symport (reversible) (r_4398_REV)
   H+ [cytoplasm] + Ala-Gln [cytoplasm] => H+ [extracellular] + Ala-Gln [extracellular]
   Genes: DAL5 [YJR152W] or PTR2 [YKR093W]
   Note: NOTES: added after the Biolog update (PR #149); seed:rxn12568;Ala-Gln_N Source

4248. L-alanyl-L-glutamate transport in via proton symport (r_4399)
   H+ [cytoplasm] + Ala-Glu [cytoplasm] => H+ [vacuole] + Ala-Glu [vacuole]
   Note: NOTES: added after the Biolog update (PR #149); rhea:35131;Ala-Glu_N Source

4249. L-alanyl-gamma-L-glutamate peptidase (r_4409), EC 3.4.13.18
   H2O + Ala-Glu => L-glutamate + L-alanine  (vacuole)
   Note: NOTES: added after the Biolog update (PR #149); rhea:29335;Ala-Glu_N Source

4250. L-alanyl-L-glutamate transport in via proton symport (reversible) (r_4399_REV)
   H+ [vacuole] + Ala-Glu [vacuole] => H+ [cytoplasm] + Ala-Glu [cytoplasm]
   Note: NOTES: added after the Biolog update (PR #149); rhea:35131;Ala-Glu_N Source

4251. L-alanyl-L-glutamate transport in via proton symport (reversible) (r_4408_REV)
   H+ [cytoplasm] + Ala-Glu [cytoplasm] => H+ [extracellular] + Ala-Glu [extracellular]
   Genes: DAL5 [YJR152W] or PTR2 [YKR093W]
   Note: NOTES: added after the Biolog update (PR #149); rhea:35131;Ala-Glu_N Source

4252. L-alanyl-L-glutamate transport in via proton symport (r_4408)
   H+ [extracellular] + Ala-Glu [extracellular] => H+ [cytoplasm] + Ala-Glu [cytoplasm]
   Genes: DAL5 [YJR152W] or PTR2 [YKR093W]
   Note: NOTES: added after the Biolog update (PR #149); rhea:35131;Ala-Glu_N Source

4253. Ala-Thr transport via proton symport (r_4401)
   H+ [cytoplasm] + Ala-Thr [cytoplasm] => H+ [vacuole] + Ala-Thr [vacuole]
   Note: NOTES: added after the Biolog update (PR #149); Ala-Thr_N Source

4254. Cytosol non-specific dipeptidase (r_4416), EC 3.4.13.18
   H2O + Ala-Thr => L-alanine + L-threonine  (vacuole)
   Note: NOTES: added after the Biolog update (PR #149); rhea:37299;Ala-Thr_N Source

4255. Ala-Thr transport via proton symport (reversible) (r_4401_REV)
   H+ [vacuole] + Ala-Thr [vacuole] => H+ [cytoplasm] + Ala-Thr [cytoplasm]
   Note: NOTES: added after the Biolog update (PR #149); Ala-Thr_N Source

4256. Ala-Thr transport via proton symport (extracellular to cytosol) (reversible) (r_4402_REV)
   H+ [cytoplasm] + Ala-Thr [cytoplasm] => H+ [extracellular] + Ala-Thr [extracellular]
   Genes: DAL5 [YJR152W] or PTR2 [YKR093W]
   Note: NOTES: added after the Biolog update (PR #149); Ala-Thr_N Source

4257. Ala-Thr transport via proton symport (extracellular to cytosol) (r_4402)
   H+ [extracellular] + Ala-Thr [extracellular] => H+ [cytoplasm] + Ala-Thr [cytoplasm]
   Genes: DAL5 [YJR152W] or PTR2 [YKR093W]
   Note: NOTES: added after the Biolog update (PR #149); Ala-Thr_N Source

4258. Gly-Asn transport via proton symport (extracellular to cytosol) (r_4404)
   H+ [extracellular] + Gly-Asn [extracellular] => H+ [cytoplasm] + Gly-Asn [cytoplasm]
   Genes: DAL5 [YJR152W] or PTR2 [YKR093W]
   Note: NOTES: added after the Biolog update (PR #149); Gly-Asn_N Source

4259. Gly-Asn transport via proton symport (r_4479)
   H+ [cytoplasm] + Gly-Asn [cytoplasm] => H+ [vacuole] + Gly-Asn [vacuole]
   Note: NOTES: added after the Biolog update (PR #149); Gly-Asn_N Source

4260. Cytosol non-specific dipeptidase (r_4417), EC 3.4.13.18
   H2O + Gly-Asn => L-asparagine + L-glycine  (vacuole)
   Note: NOTES: added after the Biolog update (PR #149); rhea:37307;Gly-Asn_N Source

4261. Gly-Asn transport via proton symport (reversible) (r_4479_REV)
   H+ [vacuole] + Gly-Asn [vacuole] => H+ [cytoplasm] + Gly-Asn [cytoplasm]
   Note: NOTES: added after the Biolog update (PR #149); Gly-Asn_N Source

4262. Gly-Asn transport via proton symport (extracellular to cytosol) (reversible) (r_4404_REV)
   H+ [cytoplasm] + Gly-Asn [cytoplasm] => H+ [extracellular] + Gly-Asn [extracellular]
   Genes: DAL5 [YJR152W] or PTR2 [YKR093W]
   Note: NOTES: added after the Biolog update (PR #149); Gly-Asn_N Source

4263. glycerol 1-phosphate transport (r_4405)
   glycerol 1-phosphate [extracellular] => glycerol 1-phosphate [cytoplasm]
   Note: NOTES: added after the Biolog update (PR #149); glycerol 1-phosphate_P Source

4264. glycerol 1-phosphate transport (reversible) (r_4405_REV)
   glycerol 1-phosphate [cytoplasm] => glycerol 1-phosphate [extracellular]
   Note: NOTES: added after the Biolog update (PR #149); glycerol 1-phosphate_P Source

4265. glycerol-1-phosphate phosphohydrolase (arm) (arm_r_4435)
   H2O + glycerol 1-phosphate => pmet_r_4435  (cytoplasm)
   Genes: GPP1 [YIL053W] or GPP2 [YER062C]

4266. D-O-Phosphoserine transport in/out via proton symport (r_4406)
   H+ [extracellular] + O-phosphonatooxy-D-serine(2-) [extracellular] => H+ [cytoplasm] + O-phosphonatooxy-D-serine(2-) [cytoplasm]
   Note: NOTES: added after the Biolog update (PR #149); seed:rxn05639;O-phosphonatooxy-D-serine(2-)_P Source

4267. D-O-Phosphoserine phosphohydrolase (r_4407), EC 3.1.3.3
   H2O + O-phosphonatooxy-D-serine(2-) => phosphate + D-Serine  (cytoplasm)
   Note: NOTES: added after the Biolog update (PR #149); rhea:24873;O-phosphonatooxy-D-serine(2-)_P Source

4268. D-O-Phosphoserine phosphohydrolase (reversible) (r_4407_REV), EC 3.1.3.3
   phosphate + D-Serine => H2O + O-phosphonatooxy-D-serine(2-)  (cytoplasm)
   Note: NOTES: added after the Biolog update (PR #149); rhea:24873;O-phosphonatooxy-D-serine(2-)_P Source

4269. D-O-Phosphoserine transport in/out via proton symport (reversible) (r_4406_REV)
   H+ [cytoplasm] + O-phosphonatooxy-D-serine(2-) [cytoplasm] => H+ [extracellular] + O-phosphonatooxy-D-serine(2-) [extracellular]
   Note: NOTES: added after the Biolog update (PR #149); seed:rxn05639;O-phosphonatooxy-D-serine(2-)_P Source

4270. L-cysteate bisulfite-lyase (deaminating) (r_4411), EC 4.4.1.25
   H2O + L-cysteate => ammonium + H+ + pyruvate + sulphite  (cytoplasm)
   Note: NOTES: added after the Biolog update (PR #149); rhea:13441;L-cysteate_S Source | model.S(601,3772) curated (PR #222)

4271. cyclic phosphodiesterase (r_4412), EC 3.1.4.37
   H2O + 2',3'-cyclic GMP => H+ + guanosine 2'-monophosphate  (cytoplasm)
   Note: NOTES: added after the Biolog update (PR #149); rhea:37211;guanosine 2'-monophosphate_P Source

4272. deoxynucleotide 3'-phosphatase (r_4413), EC 3.1.3.34
   H2O + thymidine 3'-monophosphate => phosphate + thymidine  (cytoplasm)
   Note: NOTES: added after the Biolog update (PR #149); rhea:37247;thymidine 3'-monophosphate_P Source

4273. Cytosol non-specific dipeptidase (r_4415), EC 3.4.13.18
   H2O + Ala-His => L-histidine + L-alanine  (vacuole)
   Note: NOTES: added after the Biolog update (PR #149); rhea:37283;Ala-His_N Source

4274. Cytosol non-specific dipeptidase (r_4418), EC 3.4.13.18
   H2O + Gly-Gln => L-glutamine + L-glycine  (vacuole)
   Note: NOTES: added after the Biolog update (PR #149); rhea:37315;Gly-Gln_N Source

4275. L-Cysteate transport via proton symport (r_4419)
   H+ [extracellular] + L-cysteate [extracellular] => H+ [cytoplasm] + L-cysteate [cytoplasm]
   Note: NOTES: added after the Biolog update (PR #149); seed:rxn12602;L-cysteate_S Source

4276. L-Cysteate transport via proton symport (reversible) (r_4419_REV)
   H+ [cytoplasm] + L-cysteate [cytoplasm] => H+ [extracellular] + L-cysteate [extracellular]
   Note: NOTES: added after the Biolog update (PR #149); seed:rxn12602;L-cysteate_S Source

4277. 2-Hydroxyethanesulfonate transport via proton symport (r_4421)
   H+ [extracellular] + 2-hydroxyethane-1-sulfonate [extracellular] => H+ [cytoplasm] + 2-hydroxyethane-1-sulfonate [cytoplasm]
   Note: NOTES: added after the Biolog update (PR #149); seed:rxn12535;2-hydroxyethane-1-sulfonate_S Source

4278. 2-Hydroxyethanesulfonate transport via proton symport (reversible) (r_4421_REV)
   H+ [cytoplasm] + 2-hydroxyethane-1-sulfonate [cytoplasm] => H+ [extracellular] + 2-hydroxyethane-1-sulfonate [extracellular]
   Note: NOTES: added after the Biolog update (PR #149); seed:rxn12535;2-hydroxyethane-1-sulfonate_S Source

4279. Gly-Gln transport via proton symport (r_4424)
   H+ [extracellular] + Gly-Gln [extracellular] => H+ [cytoplasm] + Gly-Gln [cytoplasm]
   Genes: DAL5 [YJR152W] or PTR2 [YKR093W]
   Note: NOTES: added after the Biolog update (PR #149); seed:rxn12555;Gly-Gln_N Source

4280. Gly-Gln transport via proton symport (r_4425)
   H+ [cytoplasm] + Gly-Gln [cytoplasm] => H+ [vacuole] + Gly-Gln [vacuole]
   Note: NOTES: added after the Biolog update (PR #149); seed:rxn12555;Gly-Gln_N Source

4281. Gly-Gln transport via proton symport (reversible) (r_4425_REV)
   H+ [vacuole] + Gly-Gln [vacuole] => H+ [cytoplasm] + Gly-Gln [cytoplasm]
   Note: NOTES: added after the Biolog update (PR #149); seed:rxn12555;Gly-Gln_N Source

4282. Gly-Gln transport via proton symport (reversible) (r_4424_REV)
   H+ [cytoplasm] + Gly-Gln [cytoplasm] => H+ [extracellular] + Gly-Gln [extracellular]
   Genes: DAL5 [YJR152W] or PTR2 [YKR093W]
   Note: NOTES: added after the Biolog update (PR #149); seed:rxn12555;Gly-Gln_N Source

4283. Phosphotyrosine transport via proton symport (r_4428)
   H+ [extracellular] + O(4)-phospho-L-tyrosine [extracellular] => H+ [cytoplasm] + O(4)-phospho-L-tyrosine [cytoplasm]
   Note: NOTES: added after the Biolog update (PR #149); seed:rxn12580;O(4)-phospho-L-tyrosine_P Source

4284. Phosphotyrosine transport via proton symport (reversible) (r_4428_REV)
   H+ [cytoplasm] + O(4)-phospho-L-tyrosine [cytoplasm] => H+ [extracellular] + O(4)-phospho-L-tyrosine [extracellular]
   Note: NOTES: added after the Biolog update (PR #149); seed:rxn12580;O(4)-phospho-L-tyrosine_P Source

4285. Ala-His transport via proton symport (r_4429)
   H+ [extracellular] + Ala-His [extracellular] => H+ [cytoplasm] + Ala-His [cytoplasm]
   Genes: DAL5 [YJR152W] or PTR2 [YKR093W]
   Note: NOTES: added after the Biolog update (PR #149); seed:rxn12594;Ala-His_N Source

4286. Ala-His transport via proton symport (r_4430)
   H+ [cytoplasm] + Ala-His [cytoplasm] => H+ [vacuole] + Ala-His [vacuole]
   Note: NOTES: added after the Biolog update (PR #149); seed:rxn12594;Ala-His_N Source

4287. Ala-His transport via proton symport (reversible) (r_4430_REV)
   H+ [vacuole] + Ala-His [vacuole] => H+ [cytoplasm] + Ala-His [cytoplasm]
   Note: NOTES: added after the Biolog update (PR #149); seed:rxn12594;Ala-His_N Source

4288. Ala-His transport via proton symport (reversible) (r_4429_REV)
   H+ [cytoplasm] + Ala-His [cytoplasm] => H+ [extracellular] + Ala-His [extracellular]
   Genes: DAL5 [YJR152W] or PTR2 [YKR093W]
   Note: NOTES: added after the Biolog update (PR #149); seed:rxn12594;Ala-His_N Source

4289. thymidine 3-monophosphate transport (r_4433)
   thymidine 3'-monophosphate [extracellular] => thymidine 3'-monophosphate [cytoplasm]
   Note: NOTES: added after the Biolog update (PR #149); thymidine 3'-monophosphate_P Source

4290. thymidine 3-monophosphate transport (reversible) (r_4433_REV)
   thymidine 3'-monophosphate [cytoplasm] => thymidine 3'-monophosphate [extracellular]
   Note: NOTES: added after the Biolog update (PR #149); thymidine 3'-monophosphate_P Source

4291. thymidine 5-monophosphate transport (r_4434)
   thymidine 5'-monophosphate [extracellular] => thymidine 5'-monophosphate [cytoplasm]
   Note: NOTES: added after the Biolog update (PR #149); thymidine 5'-monophosphate_P Source

4292. nucleotide-specific phosphatase (thymidine 5'-monophosphate) (r_4436)
   H2O + thymidine 5'-monophosphate => phosphate + thymidine  (cytoplasm)
   Note: NOTES: added after the Biolog update (PR #149); thymidine 5'-monophosphate_P Source

4293. thymidine 5-monophosphate transport (reversible) (r_4434_REV)
   thymidine 5'-monophosphate [cytoplasm] => thymidine 5'-monophosphate [extracellular]
   Note: NOTES: added after the Biolog update (PR #149); thymidine 5'-monophosphate_P Source

4294. Gly-Glu transport via proton symport (extracellular to cytosol) (r_4437)
   H+ [extracellular] + Gly-Glu [extracellular] => H+ [cytoplasm] + Gly-Glu [cytoplasm]
   Genes: DAL5 [YJR152W] or PTR2 [YKR093W]
   Note: NOTES: added after the Biolog update (PR #149); Gly-Glu_N Source

4295. Gly-Glu transport via proton symport (cytosol to vacuole) (r_4438)
   H+ [cytoplasm] + Gly-Glu [cytoplasm] => H+ [vacuole] + Gly-Glu [vacuole]
   Note: NOTES: added after the Biolog update (PR #149); Gly-Glu_N Source

4296. cytosol nonspecific dipeptidase (r_4439), EC 3.4.13.18
   H2O + Gly-Glu => L-glutamate + L-glycine  (vacuole)
   Note: NOTES: added after the Biolog update (PR #149); rhea:36463;Gly-Glu_N Source

4297. Gly-Glu transport via proton symport (cytosol to vacuole) (reversible) (r_4438_REV)
   H+ [vacuole] + Gly-Glu [vacuole] => H+ [cytoplasm] + Gly-Glu [cytoplasm]
   Note: NOTES: added after the Biolog update (PR #149); Gly-Glu_N Source

4298. Gly-Glu transport via proton symport (extracellular to cytosol) (reversible) (r_4437_REV)
   H+ [cytoplasm] + Gly-Glu [cytoplasm] => H+ [extracellular] + Gly-Glu [extracellular]
   Genes: DAL5 [YJR152W] or PTR2 [YKR093W]
   Note: NOTES: added after the Biolog update (PR #149); Gly-Glu_N Source

4299. 23cGMP transport via diffusion (extracellular to periplasm) (r_4443)
   2',3'-cyclic GMP [extracellular] => 2',3'-cyclic GMP [cytoplasm]
   Note: NOTES: added after the Biolog update (PR #149); seed:rxn07927;2',3'-cyclic GMP_P Source

4300. 23cGMP transport via diffusion (extracellular to periplasm) (reversible) (r_4443_REV)
   2',3'-cyclic GMP [cytoplasm] => 2',3'-cyclic GMP [extracellular]
   Note: NOTES: added after the Biolog update (PR #149); seed:rxn07927;2',3'-cyclic GMP_P Source

4301. D-Glycerate 2-phosphate transport in/out via proton symport (r_4444)
   H+ [extracellular] + 2-phospho-D-glyceric acid [extracellular] => 2-phospho-D-glyceric acid [cytoplasm] + H+ [cytoplasm]
   Note: NOTES: added after the Biolog update (PR #149); seed:rxn05474;2-phospho-D-glyceric acid_P Source

4302. D-Glycerate 2-phosphate transport in/out via proton symport (reversible) (r_4444_REV)
   2-phospho-D-glyceric acid [cytoplasm] + H+ [cytoplasm] => H+ [extracellular] + 2-phospho-D-glyceric acid [extracellular]
   Note: NOTES: added after the Biolog update (PR #149); seed:rxn05474;2-phospho-D-glyceric acid_P Source

4303. 3-Phospho-D-glycerate transport in/out via proton symport (r_4445)
   H+ [extracellular] + 3-phosphonato-D-glycerate(3-) [extracellular] => 3-phosphonato-D-glycerate(3-) [cytoplasm] + H+ [cytoplasm]
   Note: NOTES: added after the Biolog update (PR #149); seed:rxn05479;3-phosphonato-D-glycerate(3-)_P Source

4304. 3-Phospho-D-glycerate transport in/out via proton symport (reversible) (r_4445_REV)
   3-phosphonato-D-glycerate(3-) [cytoplasm] + H+ [cytoplasm] => H+ [extracellular] + 3-phosphonato-D-glycerate(3-) [extracellular]
   Note: NOTES: added after the Biolog update (PR #149); seed:rxn05479;3-phosphonato-D-glycerate(3-)_P Source

4305. D-glucose 1-phosphate transport via diffusion (r_4446)
   D-glucose 1-phosphate [extracellular] => D-glucose 1-phosphate [cytoplasm]
   Note: NOTES: added after the Biolog update (PR #149); seed:rxn08545;D-glucose 1-phosphate_P Source

4306. D-glucose 1-phosphate transport via diffusion (reversible) (r_4446_REV)
   D-glucose 1-phosphate [cytoplasm] => D-glucose 1-phosphate [extracellular]
   Note: NOTES: added after the Biolog update (PR #149); seed:rxn08545;D-glucose 1-phosphate_P Source

4307. carbamoyl phosphate nuclear transport via diffusion (r_4447)
   carbamoyl phosphate [extracellular] => carbamoyl phosphate [cytoplasm]
   Note: NOTES: added after the Biolog update (PR #149); seed:rxn09823;carbamoyl phosphate_P Source

4308. carbamoyl phosphate nuclear transport via diffusion (reversible) (r_4447_REV)
   carbamoyl phosphate [cytoplasm] => carbamoyl phosphate [extracellular]
   Note: NOTES: added after the Biolog update (PR #149); seed:rxn09823;carbamoyl phosphate_P Source

4309. O-Phospho-L-serine transport in via proton symport (r_4450)
   H+ [extracellular] + 3-phospho-serine [extracellular] => 3-phospho-serine [cytoplasm] + H+ [cytoplasm]
   Note: NOTES: added after the Biolog update (PR #149); seed:rxn05640;3-phospho-serine_P Source

4310. O-Phospho-L-serine transport in via proton symport (reversible) (r_4450_REV)
   3-phospho-serine [cytoplasm] + H+ [cytoplasm] => H+ [extracellular] + 3-phospho-serine [extracellular]
   Note: NOTES: added after the Biolog update (PR #149); seed:rxn05640;3-phospho-serine_P Source

4311. D-glucose 6-phosphate transport (r_4453)
   D-glucose 6-phosphate [extracellular] => D-glucose 6-phosphate [cytoplasm]
   Note: NOTES: added after the Biolog update (PR #149); bigg:G6Ptex;D-glucose 6-phosphate_P Source | MetaNetX ID curated (PR #220)

4312. D-glucose 6-phosphate transport (reversible) (r_4453_REV)
   D-glucose 6-phosphate [cytoplasm] => D-glucose 6-phosphate [extracellular]
   Note: NOTES: added after the Biolog update (PR #149); bigg:G6Ptex;D-glucose 6-phosphate_P Source | MetaNetX ID curated (PR #220)

4313. MAN1P transport in/out via proton symport (r_4459)
   H+ [extracellular] + D-mannose 1-phosphate [extracellular] => D-mannose 1-phosphate [cytoplasm] + H+ [cytoplasm]
   Note: NOTES: added after the Biolog update (PR #149); seed:rxn05609;D-mannose 1-phosphate_P Source

4314. MAN1P transport in/out via proton symport (reversible) (r_4459_REV)
   D-mannose 1-phosphate [cytoplasm] + H+ [cytoplasm] => H+ [extracellular] + D-mannose 1-phosphate [extracellular]
   Note: NOTES: added after the Biolog update (PR #149); seed:rxn05609;D-mannose 1-phosphate_P Source

4315. Choline phosphate intracellular transport (r_4461)
   choline phosphate [extracellular] => choline phosphate [cytoplasm]
   Note: NOTES: added after the Biolog update (PR #149); choline phosphate_P Source

4316. Choline phosphate intracellular transport (reversible) (r_4461_REV)
   choline phosphate [cytoplasm] => choline phosphate [extracellular]
   Note: NOTES: added after the Biolog update (PR #149); choline phosphate_P Source

4317. 23cAMP transport via diffusion (extracellular to periplasm) (r_4464)
   2',3'-cyclic AMP [extracellular] => 2',3'-cyclic AMP [cytoplasm]
   Note: NOTES: added after the Biolog update (PR #149); seed:rxn07925;2',3'-cyclic AMP_P Source

4318. 23cAMP transport via diffusion (extracellular to periplasm) (reversible) (r_4464_REV)
   2',3'-cyclic AMP [cytoplasm] => 2',3'-cyclic AMP [extracellular]
   Note: NOTES: added after the Biolog update (PR #149); seed:rxn07925;2',3'-cyclic AMP_P Source

4319. D-glucosamine transport via diffusion (extracellular to periplasm) (r_4467)
   D-Glucosamine [extracellular] => D-Glucosamine [cytoplasm]
   Note: NOTES: added after the Biolog update (PR #149); seed:rxn08593;D-Glucosamine_C Source

4320. D-glucosamine transport via diffusion (extracellular to periplasm) (reversible) (r_4467_REV)
   D-Glucosamine [cytoplasm] => D-Glucosamine [extracellular]
   Note: NOTES: added after the Biolog update (PR #149); seed:rxn08593;D-Glucosamine_C Source

4321. 2-deoxy-D-ribose transport (r_4468)
   2-deoxy-D-ribose [extracellular] => 2-deoxy-D-ribose [cytoplasm]
   Genes: HXT7 [YDR342C] or HXT4 [YHR092C]
   Note: NOTES: added after the Biolog update (PR #149); 2-deoxy-D-ribose_C Source

4322. 2-deoxy-D-ribose transport (reversible) (r_4468_REV)
   2-deoxy-D-ribose [cytoplasm] => 2-deoxy-D-ribose [extracellular]
   Genes: HXT7 [YDR342C] or HXT4 [YHR092C]
   Note: NOTES: added after the Biolog update (PR #149); 2-deoxy-D-ribose_C Source

4323. L-Citrulline transport in via proton symport (r_4469)
   H+ [extracellular] + L-citrulline [extracellular] => H+ [cytoplasm] + L-citrulline [cytoplasm]
   Genes: GAP1 [YKR039W]
   Note: NOTES: added after the Biolog update (PR #149); seed:rxn05674;L-citrulline_N Source

4324. L-Citrulline transport in via proton symport (reversible) (r_4469_REV)
   H+ [cytoplasm] + L-citrulline [cytoplasm] => H+ [extracellular] + L-citrulline [extracellular]
   Genes: GAP1 [YKR039W]
   Note: NOTES: added after the Biolog update (PR #149); seed:rxn05674;L-citrulline_N Source

4325. Dihydroxyacetone transport via facilitated diffusion (r_4470)
   glycerone [extracellular] => glycerone [cytoplasm]
   Note: NOTES: added after the Biolog update (PR #149); seed:rxn05532;glycerone_C Source

4326. Dihydroxyacetone transport via facilitated diffusion (reversible) (r_4470_REV)
   glycerone [cytoplasm] => glycerone [extracellular]
   Note: NOTES: added after the Biolog update (PR #149); seed:rxn05532;glycerone_C Source

4327. N-acetyl-L-glutamate transport (r_4475)
   N-acetyl-L-glutamate [extracellular] => N-acetyl-L-glutamate [cytoplasm]
   Note: NOTES: added after the Biolog update (PR #149); N-acetyl-L-glutamate_N Source

4328. N-acetyl-L-glutamate transport (r_4476)
   N-acetyl-L-glutamate [cytoplasm] => N-acetyl-L-glutamate [mitochondrion]
   Note: NOTES: added after the Biolog update (PR #149); N-acetyl-L-glutamate_N Source

4329. N-acetyl-L-glutamate transport (reversible) (r_4476_REV)
   N-acetyl-L-glutamate [mitochondrion] => N-acetyl-L-glutamate [cytoplasm]
   Note: NOTES: added after the Biolog update (PR #149); N-acetyl-L-glutamate_N Source

4330. N-acetyl-L-glutamate transport (reversible) (r_4475_REV)
   N-acetyl-L-glutamate [cytoplasm] => N-acetyl-L-glutamate [extracellular]
   Note: NOTES: added after the Biolog update (PR #149); N-acetyl-L-glutamate_N Source

4331. Lipoamide transport via proton symport (r_4477)
   H+ [extracellular] + lipoamide [extracellular] => H+ [cytoplasm] + lipoamide [cytoplasm]
   Note: NOTES: added after the Biolog update (PR #149); seed:rxn12577;lipoamide_S Source

4332. Lipoamide transport via proton symport (reversible) (r_4477_REV)
   H+ [cytoplasm] + lipoamide [cytoplasm] => H+ [extracellular] + lipoamide [extracellular]
   Note: NOTES: added after the Biolog update (PR #149); seed:rxn12577;lipoamide_S Source

4333. 4-Hydroxyphenylpyruvate:oxygen oxidoreductase (hydroxylating,decarboxylating) (r_4485), EC 1.13.11.27
   3-(4-hydroxyphenyl)pyruvate + oxygen => CO2 + homogentisate  (cytoplasm)
   Note: NOTES: added after the Biolog update (PR #149); rhea:16189;L-tyrosine_N Source

4334. Homogentisate:oxygen 1,2-oxidoreductase (decyclizing) (r_4486), EC 1.13.11.5
   oxygen + homogentisate => H+ + 4-maleylacetoacetate  (cytoplasm)
   Note: NOTES: added after the Biolog update (PR #149); rhea:15449;L-tyrosine_N Source

4335. 4-Maleylacetoacetate cis-trans-isomerase (r_4487), EC 5.2.1.2
   4-maleylacetoacetate => 4-fumarylacetoacetate  (cytoplasm)
   Note: NOTES: added after the Biolog update (PR #149); rhea:14817;L-tyrosine_N Source

4336. 4-fumarylacetoacetate fumarylhydrolase (r_4488), EC 3.7.1.2
   H2O + 4-fumarylacetoacetate => fumarate + H+ + acetoacetate  (cytoplasm)
   Note: NOTES: added after the Biolog update (PR #149); rhea:10244;L-tyrosine_N Source

4337. Acetoacetate transport via diffusion (reversible) (r_4493_REV)
   acetoacetate [cytoplasm] => acetoacetate [extracellular]
   Genes: AQR1 [YNL065W]
   Note: NOTES: added after the Biolog update (PR #149); rhea:29751;acetoacetate_C Source

4338. Acetoacetate transport via diffusion (r_4493)
   acetoacetate [extracellular] => acetoacetate [cytoplasm]
   Genes: AQR1 [YNL065W]
   Note: NOTES: added after the Biolog update (PR #149); rhea:29751;acetoacetate_C Source

4339. palmitoyl-CoA hydrolase (r_4583), EC 3.1.2.-, 3.1.2.2
   H2O + trans-2,cis-9-octadecadienoyl-CoA => CoA + H+ + (9Z,12Z)-octadecadienoate  (cytoplasm)
   Note: NOTES: metabolites observed in metabolomics data (PR #156)

4340. long-chain-fatty-acid---CoA ligase (r_4584), EC 6.2.1.3
   ATP + CoA + (9Z,12Z)-octadecadienoate => AMP + diphosphate + trans-2,cis-9-octadecadienoyl-CoA  (cytoplasm)
   Note: NOTES: metabolites observed in metabolomics data (PR #156)

4341. Ca(2+) transport (r_4587)
   H+ [extracellular] + Ca(2+) [extracellular] => H+ [cytoplasm] + Ca(2+) [cytoplasm]
   Genes: SMF1 [YOL122C]
   Note: NOTES:added for BiomassUpdate (PR #174)

4342. Ca(2+) transport (reversible) (r_4587_REV)
   H+ [cytoplasm] + Ca(2+) [cytoplasm] => H+ [extracellular] + Ca(2+) [extracellular]
   Genes: SMF1 [YOL122C]
   Note: NOTES:added for BiomassUpdate (PR #174)

4343. Cu2(+) transport (r_4589)
   H+ [extracellular] + Cu2(+) [extracellular] => H+ [cytoplasm] + Cu2(+) [cytoplasm]
   Genes: SMF1 [YOL122C]
   Note: NOTES:added for BiomassUpdate (PR #174)

4344. Cu2(+) transport (reversible) (r_4589_REV)
   H+ [cytoplasm] + Cu2(+) [cytoplasm] => H+ [extracellular] + Cu2(+) [extracellular]
   Genes: SMF1 [YOL122C]
   Note: NOTES:added for BiomassUpdate (PR #174)

4345. 3-(4-hydroxyphenyl)pyruvate transport (r_4601)
   3-(4-hydroxyphenyl)pyruvate [cytoplasm] + H+ [cytoplasm] => 3-(4-hydroxyphenyl)pyruvate [peroxisome] + H+ [peroxisome]
   Note: NOTES: added after Gapfilling (PR #185); seed:rxn09802; unknown transporter

4346. 3-(4-hydroxyphenyl)pyruvate transport (reversible) (r_4601_REV)
   3-(4-hydroxyphenyl)pyruvate [peroxisome] + H+ [peroxisome] => 3-(4-hydroxyphenyl)pyruvate [cytoplasm] + H+ [cytoplasm]
   Note: NOTES: added after Gapfilling (PR #185); seed:rxn09802; unknown transporter

4347. pyruvate decarboxylase (hydroxy-phenyl) (arm) (arm_r_4669)
   3-(4-hydroxyphenyl)pyruvate + H+ => pmet_r_4669  (cytoplasm)
   Genes: PDC6 [YGR087C] or PDC1 [YLR044C] or PDC5 [YLR134W]

4348. 1-propyl alcohol transport, mitochondrial (r_4655)
   propanol [mitochondrion] => propanol [cytoplasm]
   Note: NOTES: added for FA ester pathways (PR #190)

4349. 1-propyl alcohol transport, cytosol (r_4657)
   propanol [cytoplasm] => propanol [extracellular]
   Note: NOTES: added for FA ester pathways (PR #190)

4350. 1-propyl alcohol transport, cytosol (reversible) (r_4657_REV)
   propanol [extracellular] => propanol [cytoplasm]
   Note: NOTES: added for FA ester pathways (PR #190)

4351. 1-propyl alcohol transport, mitochondrial (reversible) (r_4655_REV)
   propanol [cytoplasm] => propanol [mitochondrion]
   Note: NOTES: added for FA ester pathways (PR #190)

4352. methionol transport, mitochondrial (r_4664)
   methionol [mitochondrion] => methionol [cytoplasm]
   Note: NOTES: added for FA ester pathways (PR #190)

4353. methionol transport, cytosol (r_4666)
   methionol [cytoplasm] => methionol [extracellular]
   Note: NOTES: added for FA ester pathways (PR #190)

4354. methionol transport, cytosol (reversible) (r_4666_REV)
   methionol [extracellular] => methionol [cytoplasm]
   Note: NOTES: added for FA ester pathways (PR #190)

4355. methionol transport, mitochondrial (reversible) (r_4664_REV)
   methionol [cytoplasm] => methionol [mitochondrion]
   Note: NOTES: added for FA ester pathways (PR #190)

4356. tyrosol transport, mitochondrial (r_4673)
   tyrosol [mitochondrion] => tyrosol [cytoplasm]
   Note: NOTES: added for FA ester pathways (PR #190)

4357. tyrosol transport, cytosol (r_4675)
   tyrosol [cytoplasm] => tyrosol [extracellular]
   Note: NOTES: added for FA ester pathways (PR #190)

4358. tyrosol transport, cytosol (reversible) (r_4675_REV)
   tyrosol [extracellular] => tyrosol [cytoplasm]
   Note: NOTES: added for FA ester pathways (PR #190)

4359. tyrosol transport, mitochondrial (reversible) (r_4673_REV)
   tyrosol [cytoplasm] => tyrosol [mitochondrion]
   Note: NOTES: added for FA ester pathways (PR #190)

4360. propionate transport, cytosol (r_4686)
   propionate [peroxisome] => propionate [cytoplasm]
   Note: NOTES: added for FA ester pathways (PR #190)

4361. propionate transport, cytosol (reversible) (r_4686_REV)
   propionate [cytoplasm] => propionate [peroxisome]
   Note: NOTES: added for FA ester pathways (PR #190)